# Fatty acid degradation - Halapricum salinum
KEGG pathway hsn00071
Organism: Halapricum salinum (Prokaryotes > Archaea > Methanobacteriota > Halapricum)
Genes are placed on KEGG's reference pathway by orthology. The organism may not use every step.
Class: Metabolism > Lipid metabolism

beta-Oxidation (module M00087, partly present):
1. Palmitoyl-CoA => trans-Hexadec-2-enoyl-CoA. Palmitoyl-CoA + FAD <=> trans-Hexadec-2-enoyl-CoA + FADH2 (R01279, EC 1.3.8.7). Catalysed by acyl-CoA dehydrogenase: DV733_11980, DV733_02990.
2. trans-Hexadec-2-enoyl-CoA <=> (S)-3-Hydroxyhexadecanoyl-CoA. Reaction R04738. No gene is listed for this step.
3. (S)-3-Hydroxyhexadecanoyl-CoA <=> 3-Oxopalmitoyl-CoA. Reaction R04737. No gene is listed for this step.
4. 3-Oxopalmitoyl-CoA <=> Tetradecanoyl-CoA + Acetyl-CoA. Tetradecanoyl-CoA + Acetyl-CoA <=> CoA + 3-Oxopalmitoyl-CoA (R03991, EC 2.3.1.16). Catalysed by acetyl-CoA acyltransferase: DV733_00585, DV733_07575.
5. Tetradecanoyl-CoA => trans-Tetradec-2-enoyl-CoA. Tetradecanoyl-CoA + FAD <=> trans-Tetradec-2-enoyl-CoA + FADH2 (R03990, EC 1.3.8.7). Catalysed by acyl-CoA dehydrogenase: DV733_11980, DV733_02990.
6. trans-Tetradec-2-enoyl-CoA <=> (S)-3-Hydroxytetradecanoyl-CoA. Reaction R04740. No gene is listed for this step.
7. (S)-3-Hydroxytetradecanoyl-CoA <=> 3-Oxotetradecanoyl-CoA. Reaction R04739. No gene is listed for this step.
8. 3-Oxotetradecanoyl-CoA <=> Lauroyl-CoA + Acetyl-CoA. Lauroyl-CoA + Acetyl-CoA <=> CoA + 3-Oxotetradecanoyl-CoA (R03858, EC 2.3.1.16). Catalysed by acetyl-CoA acyltransferase: DV733_00585, DV733_07575.
9. Lauroyl-CoA => 2-trans-Dodecenoyl-CoA. Lauroyl-CoA + FAD <=> 2-trans-Dodecenoyl-CoA + FADH2 (R03857, EC 1.3.8.7). Catalysed by acyl-CoA dehydrogenase: DV733_11980, DV733_02990.
10. 2-trans-Dodecenoyl-CoA <=> (S)-3-Hydroxydodecanoyl-CoA. Reaction R04170. No gene is listed for this step.
11. (S)-3-Hydroxydodecanoyl-CoA <=> 3-Oxododecanoyl-CoA. Reaction R04741. No gene is listed for this step.
12. 3-Oxododecanoyl-CoA <=> Decanoyl-CoA + Acetyl-CoA. Decanoyl-CoA + Acetyl-CoA <=> CoA + 3-Oxododecanoyl-CoA (R04742, EC 2.3.1.16). Catalysed by acetyl-CoA acyltransferase: DV733_00585, DV733_07575.
13. Decanoyl-CoA => trans-Dec-2-enoyl-CoA. Decanoyl-CoA + FAD <=> trans-Dec-2-enoyl-CoA + FADH2 (R04754, EC 1.3.8.7). Catalysed by acyl-CoA dehydrogenase: DV733_11980, DV733_02990.
14. trans-Dec-2-enoyl-CoA <=> (S)-Hydroxydecanoyl-CoA. Reaction R04744. No gene is listed for this step.
15. (S)-Hydroxydecanoyl-CoA <=> 3-Oxodecanoyl-CoA. Reaction R04743. No gene is listed for this step.
16. 3-Oxodecanoyl-CoA <=> Octanoyl-CoA + Acetyl-CoA. Octanoyl-CoA + Acetyl-CoA <=> CoA + 3-Oxodecanoyl-CoA (R03778, EC 2.3.1.16). Catalysed by acetyl-CoA acyltransferase: DV733_00585, DV733_07575.
17. Octanoyl-CoA => trans-Oct-2-enoyl-CoA. Octanoyl-CoA + FAD <=> trans-Oct-2-enoyl-CoA + FADH2 (R03777, EC 1.3.8.7). Catalysed by acyl-CoA dehydrogenase: DV733_11980, DV733_02990.
18. trans-Oct-2-enoyl-CoA <=> (S)-3-Hydroxyoctanoyl-CoA. Reaction R04746. No gene is listed for this step.
19. (S)-3-Hydroxyoctanoyl-CoA <=> 3-Oxooctanoyl-CoA. Reaction R04745. No gene is listed for this step.
20. 3-Oxooctanoyl-CoA <=> Hexanoyl-CoA + Acetyl-CoA. Hexanoyl-CoA + Acetyl-CoA <=> CoA + 3-Oxooctanoyl-CoA (R04747, EC 2.3.1.16). Catalysed by acetyl-CoA acyltransferase: DV733_00585, DV733_07575.
21. Hexanoyl-CoA => trans-Hex-2-enoyl-CoA. Hexanoyl-CoA + FAD <=> trans-Hex-2-enoyl-CoA + FADH2 (R04751, EC 1.3.8.7). Catalysed by acyl-CoA dehydrogenase: DV733_11980, DV733_02990.
22. trans-Hex-2-enoyl-CoA <=> (S)-Hydroxyhexanoyl-CoA. Reaction R04749. No gene is listed for this step.
23. (S)-Hydroxyhexanoyl-CoA <=> 3-Oxohexanoyl-CoA. Reaction R04748. No gene is listed for this step.
24. 3-Oxohexanoyl-CoA <=> Butanoyl-CoA + Acetyl-CoA. Acetyl-CoA + Butanoyl-CoA <=> CoA + 3-Oxohexanoyl-CoA (R01177, EC 2.3.1.16, 2.3.1.9). Catalysed by acetyl-CoA C-acetyltransferase: DV733_16910, DV733_01410; acetyl-CoA acyltransferase: DV733_00585, DV733_07575.
25. Butanoyl-CoA => Crotonoyl-CoA. Butanoyl-CoA + FAD <=> FADH2 + Crotonoyl-CoA (R01175, EC 1.3.8.7). Catalysed by acyl-CoA dehydrogenase: DV733_11980, DV733_02990.
26. Crotonoyl-CoA <=> (S)-3-Hydroxybutanoyl-CoA. Reaction R03026. No gene is listed for this step.
27. (S)-3-Hydroxybutanoyl-CoA <=> Acetoacetyl-CoA. Reaction R01975. No gene is listed for this step.
28. Acetoacetyl-CoA <=> Acetyl-CoA. 2 Acetyl-CoA <=> CoA + Acetoacetyl-CoA (R00238, EC 2.3.1.16, 2.3.1.9). Catalysed by acetyl-CoA C-acetyltransferase: DV733_16910, DV733_01410; acetyl-CoA acyltransferase: DV733_00585, DV733_07575.

Further reactions:
  Hexadecanoic acid <=> Palmitoyl-CoA. ATP + Hexadecanoic acid + CoA <=> AMP + Palmitoyl-CoA + Diphosphate (R01280, EC 6.2.1.3). Catalysed by long-chain-fatty-acid---CoA ligase: DV733_16320.
  Glutaryl-CoA => Crotonoyl-CoA. Glutaryl-CoA + FAD <=> FADH2 + Crotonoyl-CoA + CO2 (R02487, EC 1.3.8.6). Catalysed by glutaryl-CoA dehydrogenase: DV733_05715.
  Aldehyde <=> Fatty acid. Aldehyde + NAD+ + H2O <=> Fatty acid + NADH + H+ (R00631, EC 1.2.1.3). Catalysed by aldehyde dehydrogenase (NAD+): DV733_03860.

Modules complete in this genome:
  beta-Oxidation, acyl-CoA synthesis (M00086)
